Organism: Mus musculus (translated from human by orthology)

Regulation collected from pathway and interaction resources:
- Sp1 induces transcription of [this gene product] [HTRI, HTRIdb, DoRothEA confidence D; PMID 16354592]

Target: Upk1b
Identifier: Q9Z2C6
Protein name: Uroplakin-1b